# Biosynthesis of vancomycin group antibiotics - Mycobacterium cookii
KEGG pathway mcoo01055
Organism: Mycobacterium cookii (Prokaryotes > Bacteria > Actinomycetota > Mycobacterium)
Genes are placed on KEGG's reference pathway by orthology. The organism may not use every step.
Class: Metabolism > Metabolism of terpenoids and polyketides

## Reactions
dTDP-glucose => dTDP-4-oxo-6-deoxy-D-glucose. dTDP-glucose <=> dTDP-4-oxo-6-deoxy-D-glucose + H2O (R06513, EC 4.2.1.46). Catalysed by dTDP-glucose 4,6-dehydratase: MCOO_26610, rmlB1 (MCOO_42630).

## Other genes on the map
MCOO_08500: hypothetical protein [K16444; EC 2.4.1.310]
MCOO_10290: putative glycosyltransferase [K16444; EC 2.4.1.310]
